MapMan bin: Carbohydrate metabolism > starch metabolism > degradation > phosphorylation > phosphoglucan, water dikinase (PWD)
Species: Populus trichocarpa
Database: MapMan bin assignment (PLAZA 5.0)
Identifier: 3.2.3.1.2
Parent bin: Carbohydrate metabolism > starch metabolism > degradation > phosphorylation

Genes assigned to this bin (2):
- LOC7488583 (phosphoglucan, water dikinase, chloroplastic)
- LOC7496305 (phosphoglucan, water dikinase, chloroplastic)
